L-isoleucine biosynthesis in Deinococcus xianganensis

Class: Amino-acid biosynthesis. Proteins placed by automatic annotation (unreviewed entries).

Sub-pathway: 2-oxobutanoate from L-threonine
Step 1 of 1: threonine ammonia-lyase (EC 4.3.1.19). Genes: ilvA (GLX28_13930, A0A6I4YGR4)
  L-threonine = 2-oxobutanoate + NH4(+) [RHEA:22108]

Sub-pathway: L-isoleucine from 2-oxobutanoate
Step 1 of 4: acetolactate synthase (EC 2.2.1.6). Genes: ilvB (GLX28_12005, A0A6I4YS03)
  2 pyruvate + H(+) = (2S)-2-acetolactate + CO2 [RHEA:25249]
Step 2 of 4: ketol-acid reductoisomerase (NADP(+)) (EC 1.1.1.86); ketol-acid reductoisomerase [NAD(P)(+)] (EC 1.1.1.383). Genes: ilvC (GLX28_12020, A0A6I4YMZ0)
  (2R)-2,3-dihydroxy-3-methylbutanoate + NADP(+) = (2S)-2-acetolactate + NADPH + H(+) [RHEA:22068]
  (2R,3R)-2,3-dihydroxy-3-methylpentanoate + NADP(+) = (S)-2-ethyl-2-hydroxy-3-oxobutanoate + NADPH + H(+) [RHEA:13493]
Step 3 of 4: dihydroxy-acid dehydratase (EC 4.2.1.9). Genes: ilvD (GLX28_18295, A0A6I4YP09)
  (2R)-2,3-dihydroxy-3-methylbutanoate = 3-methyl-2-oxobutanoate + H2O [RHEA:24809]
  (2R,3R)-2,3-dihydroxy-3-methylpentanoate = (S)-3-methyl-2-oxopentanoate + H2O [RHEA:27694]
Step 4 of 4: branched-chain-amino-acid transaminase (EC 2.6.1.42). Genes: ilvE (GLX28_07225, A0A6I4YI87)
  L-leucine + 2-oxoglutarate = 4-methyl-2-oxopentanoate + L-glutamate [RHEA:18321]
  L-valine + 2-oxoglutarate = 3-methyl-2-oxobutanoate + L-glutamate [RHEA:24813]
  L-isoleucine + 2-oxoglutarate = (S)-3-methyl-2-oxopentanoate + L-glutamate [RHEA:24801]
